# Base excision repair - Fusobacterium gonidiaformans
KEGG pathway fgo03410
Organism: Fusobacterium gonidiaformans (Prokaryotes > Bacteria > Fusobacteriota > Fusobacterium)
Genes are placed on KEGG's reference pathway by orthology. The organism may not use every step.
Class: Genetic Information Processing > Replication and repair

Genes:
* nth (C4N16_07185): endonuclease III [K10773; EC 3.2.2.-, 4.2.99.18]
* C4N16_01655: uracil-DNA glycosylase [K03648; EC 3.2.2.27]
* mutY (C4N16_07045): A/G-specific adenine glycosylase [K03575; EC 3.2.2.31]
* C4N16_01590: hypothetical protein [K21929; EC 3.2.2.27]
* C4N16_02570: hypothetical protein [K21929; EC 3.2.2.27]
* xth (C4N16_07430): exodeoxyribonuclease III [K01142; EC 3.1.11.2]
* recJ (C4N16_04420): single-stranded-DNA-specific exonuclease RecJ [K07462; EC 3.1.-.-]
* recJ (C4N16_07510): single-stranded-DNA-specific exonuclease RecJ [K07462; EC 3.1.-.-]
* C4N16_04710: NAD-dependent DNA ligase LigA [K01972; EC 6.5.1.2]
